Gamma-glutamyl cycle

Organism: Secale cereale
Source: Plant Reactome R-SCR-1119342

Inferred computationally, by protein orthology, from the curated rice pathway; names of forms and residue numbers follow that pathway's proteins.

Part of: Cofactor biosyntheses

Steps in order:

1. 5-oxoprolinase (ATP-hydrolysing)
Inputs: OPRO + H2O + ATP
Outputs: L-Glu + Pi + ADP
Location: cytosol
Catalyst: SECCE6Rv1G0409030, 5-oxoprolinase (ATP-hydrolyzing) activity (EC 3.5.2.9)
Where:
  OPRO = 5-oxo-L-prolinate
  L-Glu = L-glutamate(1-)
Leads to: step 2

2. Glutamate--cysteine ligase
Inputs: L-Cys + L-Glu + ATP
Outputs: gGluCys + Pi + ADP
Location: cytosol
Catalyst: SECCE1Rv1G0010880, glutamate-cysteine ligase activity (EC 6.3.2.2)
Where:
  L-Cys = L-cysteine zwitterion
  gGluCys = L-gamma-glutamyl-L-cysteinate(1-)
Leads to: step 3

3. glutathione synthetase
Inputs: gGluCys + ATP + Gly
Outputs: GSH + Pi + ADP
Location: cytosol
Catalyst: Glutathione synthase., glutathione synthase activity (EC 6.3.2.3)
Where:
  Gly = glycine zwitterion
  GSH = glutathionate(1-)
  Glutathione synthase. = any of SECCE6Rv1G0385050, SECCE7Rv1G0510070

Members (4): SECCE1Rv1G0010880, SECCE6Rv1G0385050, SECCE6Rv1G0409030, SECCE7Rv1G0510070